Carbohydrate-active enzymes of one genome, by CAZy family (locus or protein name [GenBank protein]).
Glycoside Hydrolases (GH) in 5 proteins; GlycosylTransferases (GT) in 5 proteins; Carbohydrate-Binding Modules (CBM) in 7 proteins

GH23
  A8P43_00215 [AOF75245.1]
GH23+CBM50+CBM50
  A8P43_03095 [AOF76135.1]
GH57
  A8P43_00765 [AOF75333.1]
  A8P43_01765 [AOF76104.1]
GH63
  A8P43_04605 [AOF75969.1]
GT26
  A8P43_01415 [AOF75440.1]
GT28
  A8P43_02575 [AOF75627.1]
GT51
  A8P43_03515 [AOF75779.1]
GT119
  A8P43_02455 [AOF75609.1]
  A8P43_01905 [AOF75516.1]
CBM50
  A8P43_00210 [AOF75244.1]
  A8P43_00805 [AOF75341.1]
  A8P43_03520 [AOF76144.1]
  A8P43_01315 [AOF75426.1]
CBM50+CBM50
  A8P43_04280 [AOF75913.1]
  A8P43_02175 [AOF75563.1]

Name of this entry: Treponema pallidum subsp. pallidum PT_SIF1278.